Organism: Chitinimonas taiwanensis DSM 18899. Proteins placed by automatic annotation (unreviewed entries).

Member: UDP-glucose 4-epimerase (EC 5.1.3.2). Genes: SAMN02745887_03251 (A0A1K2HQ68)
  UDP-alpha-D-glucose = UDP-alpha-D-galactose [RHEA:22168]

Pathway: galactose metabolism (carbohydrate metabolism) in Chitinimonas taiwanensis DSM 18899.
